Pathway: Other glycan degradation - Cygnus atratus (black swan)
KEGG pathway cata00511
Organism: Cygnus atratus (black swan) (Eukaryotes > Animals > Birds > Anseriformes)
Genes are placed on KEGG's reference pathway by orthology. The organism may not use every step.
Class: Metabolism > Glycan biosynthesis and metabolism

Genes:
  MAN2C1 (118251580): alpha-mannosidase 2C1 isoform X1 [K01191; EC 3.2.1.24]
  MANBA (118244656): beta-mannosidase [K01192; EC 3.2.1.25]
  118258584: lysosomal acid glucosylceramidase-like [K01201; EC 3.2.1.45]
  GBA1 (118258630): lysosomal acid glucosylceramidase [K01201; EC 3.2.1.45]
  FUCA2 (118243845): plasma alpha-L-fucosidase [K01206; EC 3.2.1.51]
  FUCA1 (118255625): tissue alpha-L-fucosidase [K01206; EC 3.2.1.51]
  ENGASE (118259292): cytosolic endo-beta-N-acetylglucosaminidase [K01227; EC 3.2.1.96]
  AGA (118253511): N(4)-(beta-N-acetylglucosaminyl)-L-asparaginase [K01444; EC 3.5.1.26]
  GLB1 (118259385): beta-galactosidase isoform X1 [K12309; EC 3.2.1.23]
  MAN2B2 (118248317): epididymis-specific alpha-mannosidase isoform X1 [K12312; EC 3.2.1.24]
  NEU4 (118247164): sialidase-4 [K12357; EC 3.2.1.18]
  NEU2 (118247216): sialidase-2 isoform X1 [K12357; EC 3.2.1.18]
  NEU3 (118260268): sialidase-3 [K12357; EC 3.2.1.18]
  HEXB (118251492): beta-hexosaminidase subunit beta [K12373; EC 3.2.1.52]
  HEXA (118258124): beta-hexosaminidase subunit alpha isoform X1 [K12373; EC 3.2.1.52]
  HEXD (118255554): hexosaminidase D [K14459; EC 3.2.1.52]
  118256463: hexosaminidase D-like isoform X1 [K14459; EC 3.2.1.52]
  GBA2 (118256691): non-lysosomal glucosylceramidase [K17108; EC 3.2.1.45]
